Organism: Rattus norvegicus (translated from human by orthology)
Evidence: text mining, prediction, high-throughput screens or automatic expansion of pathway diagrams; not curated as such by hand

Text-mined or predicted regulation:
- Tal1 regulates transcription of [this gene product] [PAZAR, DoRothEA confidence D; PMID 21795385]
- Transcription factors without a cited paper, each regulates transcription of [this gene product]: Egr1, Fos, Gata2, Zfp263 [PAZAR, DoRothEA confidence D]; F7EYG9, Klf1, Lyl1, Neurod1, Smad1, Smad5 [ReMap, DoRothEA confidence D]

Target: Fhl3
Identifier: A0A8I5ZYD8